Polypeptide chain elongation in Acinetobacter defluvii

Class: Protein biosynthesis. Proteins placed by automatic annotation (unreviewed entries).

Other members. Genes: efp (DJ533_08135, A0A2S2FC36)
